MapMan bin: Protein homeostasis > ubiquitin-proteasome system > ubiquitin-fold protein deconjugation > RUB deconjugation > COP9 signalosome complex > component CSN5
Species: Eragrostis curvula
Database: MapMan bin assignment (PLAZA 5.0)
Identifier: 19.2.3.3.1.5
Parent bin: Protein homeostasis > ubiquitin-proteasome system > ubiquitin-fold protein deconjugation > RUB deconjugation > COP9 signalosome complex

Genes assigned to this bin (1):
- EJB05_39968
